A KEGG organism pathway
Organism: Clostridium scatologenes (Prokaryotes > Bacteria > Clostridia > Clostridium)
Genes are placed on KEGG's reference pathway by orthology. The organism may not use every step.

## Genes
  CSCA_1448: DNA mismatch repair protein MutS [K03555]
  CSCA_4769: MutS2 family protein [K07456]
  CSCA_0795: putative recombination and DNA strand exchange inhibitor protein [K07456]
  CSCA_1449: DNA mismatch repair protein MutL [K03572]
  CSCA_4613: UvrD/REP helicase [K03657; EC 5.6.2.4]
  CSCA_2449: UvrD/REP helicase [K03657; EC 5.6.2.4]
  CSCA_4472: ATP-dependent DNA helicase [K03657; EC 5.6.2.4]
  CSCA_1493: superfamily I DNA helicase [K03657; EC 5.6.2.4]
  CSCA_2246: DNA polymerase III, epsilon subunit [K03657; EC 5.6.2.4]
  CSCA_2147: putative helicase [K03657; EC 5.6.2.4]
  CSCA_3070: exodeoxyribonuclease VII, large subunit [K03601; EC 3.1.11.6]
  CSCA_3069: Exonuclease VII small subunit [K03602; EC 3.1.11.6]
  CSCA_3218: single-stranded-DNA-specific exonuclease RecJ [K07462; EC 3.1.-.-]
  CSCA_4144: single-strand binding protein [K03111]
  CSCA_3164: single-strand binding family protein [K03111]
  CSCA_4417: DNA polymerase III, alpha subunit [K02337; EC 2.7.7.7]
  CSCA_0174: DNA polymerase III subunit alpha [K03763; EC 2.7.7.7]
  CSCA_2578: DNA polymerase III, alpha subunit [K03763; EC 2.7.7.7]
  CSCA_4123: DNA polymerase III, beta subunit [K02338; EC 2.7.7.7]
  CSCA_4073: DNA polymerase III, subunits gamma and tau [K02343; EC 2.7.7.7]
  CSCA_3548: DNA polymerase III, delta subunit [K02340; EC 2.7.7.7]
  CSCA_4042: DNA polymerase III, delta' subunit [K02341; EC 2.7.7.7]
  CSCA_0391: Exonuclease RNase T and DNA polymerase III [K02342; EC 2.7.7.7]
  CSCA_5255: Exonuclease RNase T and DNA polymerase III [K02342; EC 2.7.7.7]
  CSCA_4614: DNA ligase, NAD-dependent [K01972; EC 6.5.1.2]

This pathway is Mismatch repair - Clostridium scatologenes.
KEGG pathway csq03430
Class: Genetic Information Processing > Replication and repair

DNA mismatch repair (MMR) is a highly conserved biological pathway that plays a key role in maintaining genomic stability. MMR corrects DNA mismatches generated during DNA replication, thereby preventing mutations from becoming permanent in dividing cells. MMR also suppresses homologous recombination and was recently shown to play a role in DNA damage signaling. Defects in MMR are associated with genome-wide instability, predisposition to certain types of cancer including HNPCC, resistance to certain chemotherapeutic agents, and abnormalities in meiosis and sterility in mammalian systems. The Escherichia coli MMR pathway has been extensively studied and is well characterized. In E. coli, the mismatch-activated MutS-MutL-ATP complex licenses MutH to incise the nearest unmethylated GATC sequence. UvrD and an exonuclease generate a gap. This gap is filled by pol III and DNA ligase. The GATC sites are then methylated by Dam. Several human MMR proteins have been identified based on their homology to E. coli MMR proteins. These include human homologs of MutS and MutL. Although E. coli MutS and MutL proteins are homodimers, human MutS and MutL homologs are heterodimers. The role of hemimethylated dGATC sites as a signal for strand discrimination is not conserved from E. coli to human. Human MMR is presumed to be nick-directed in vivo, and is thought to discriminate daughter and template strands using a strand-specific nick.
